Organism: Dokdonia 4H-3-7-5, genome GCF_000212355.1 (Bacteroidota); 1 of 4 orthologous groups of one pathway present.

- ProC, Pyrroline-5-carboxylate reductase (COG0345; EC 1.5.1.2): KRODI_RS10920 (WP_013751660.1, 262 aa)
Not found in this genome: ProB (COG0263), ProA (COG0014), OCDMu (COG2423)

Pathway or system: Proline biosynthesis.
